# Ccnk
Organism: Rattus norvegicus (translated from human by orthology)
Evidence: text mining, prediction, high-throughput screens or automatic expansion of pathway diagrams; not curated as such by hand
Identifier: A1L1L5

Text-mined or predicted regulation:
- A6JJR8 acts on Ccnk [NetworKIN; PMID 17570479]
- Prkca acts on Ccnk [NetworKIN; PMID 17570479]
- Transcription factors without a cited paper, each regulates transcription of Ccnk: A0A0G2JXN7, A0A8I5ZMQ8, A6JL60, Batf, Bcl11a, Chd2, E2f6, Ebf1, Mef2a, Pax5, Rad21, Rxra, Smc3, Sp1, Spi1, Tbp, Tcf12, Usf2, Wrnip1, Yy1, Zeb1, Znf143 [ENCODE-distal]; Cebpb [ENCODE-proximal]; Egr1 [ENCODE-distal, PAZAR, DoRothEA confidence D]; Ets1, Fos, Tfap2c [PAZAR, DoRothEA confidence D]
- Phosphorylation at Ser332 by Cdk2 [KEA; PMID 17570479]; A6JJR8 [KEA; PMID 17570479]